# Protein biosynthesis > organelle machinery > plastidial ribosome > small ribosomal subunit proteome > component psRPS13 or mtRPS13

Organism: Brassica oleracea
Source: MapMan bin assignment (PLAZA 5.0)

Genes assigned to this bin (4):
BolC2t06609H, BolC2t09523H, BolC3t13256H, BolC9t59124H

Identifier: 17.7.2.2.13
Parent bin: Protein biosynthesis > organelle machinery > plastidial ribosome > small ribosomal subunit proteome
